A KEGG organism pathway
Organism: Buttiauxella selenatireducens (Prokaryotes > Bacteria > Enterobacteria > Buttiauxella)
Projected from a reference pathway through KEGG orthologs, so not all of it need apply to this organism.
Only part of this genome's gene assignments is listed here.

Reaction sequence 1 (genes listed for only part of it):
1. GTP => Formamidopyrimidine nucleoside triphosphate. GTP + H2O <=> Formamidopyrimidine nucleoside triphosphate (R00428, EC 3.5.4.16). Catalysed by GTP cyclohydrolase IA: folE (RHD99_07475).
2. Formamidopyrimidine nucleoside triphosphate => 2,5-Diaminopyrimidine nucleoside triphosphate. Formamidopyrimidine nucleoside triphosphate + H2O <=> 2,5-Diaminopyrimidine nucleoside triphosphate + Formate (R05046, EC 3.5.4.16). Catalysed by GTP cyclohydrolase IA: folE.
3. 2,5-Diaminopyrimidine nucleoside triphosphate <=> 2,5-Diamino-6-(5'-triphosphoryl-3',4'-trihydroxy-2'-oxopentyl)-amino-4-oxopyrimidine (R05048, EC 3.5.4.16). Catalysed by GTP cyclohydrolase IA: folE.
4. 2,5-Diamino-6-(5'-triphosphoryl-3',4'-trihydroxy-2'-oxopentyl)-amino-4-oxopyrimidine => 7,8-Dihydroneopterin 3'-triphosphate. 7,8-Dihydroneopterin 3'-triphosphate + H2O <=> 2,5-Diamino-6-(5'-triphosphoryl-3',4'-trihydroxy-2'-oxopentyl)-amino-4-oxopyrimidine (R04639, EC 3.5.4.16). Catalysed by GTP cyclohydrolase IA: folE.
5. 7,8-Dihydroneopterin 3'-triphosphate => Dihydroneopterin phosphate. 7,8-Dihydroneopterin 3'-triphosphate + H2O <=> Dihydroneopterin phosphate + Diphosphate (R04638, EC 3.6.1.67). Catalysed by dihydroneopterin triphosphate diphosphatase: nudB (RHD99_09840).
6. Dihydroneopterin phosphate => 7,8-Dihydroneopterin. Reaction R04621.
7. 7,8-Dihydroneopterin => 6-(Hydroxymethyl)-7,8-dihydropterin. 7,8-Dihydroneopterin <=> Glycolaldehyde + 6-(Hydroxymethyl)-7,8-dihydropterin (R03504, EC 4.1.2.25). Catalysed by 7,8-dihydroneopterin aldolase/epimerase/oxygenase: folB (RHD99_20510).
8. 6-(Hydroxymethyl)-7,8-dihydropterin => 6-Hydroxymethyl-7,8-dihydropterin diphosphate. ATP + 6-(Hydroxymethyl)-7,8-dihydropterin <=> AMP + 6-Hydroxymethyl-7,8-dihydropterin diphosphate (R03503, EC 2.7.6.3). Catalysed by 2-amino-4-hydroxy-6-hydroxymethyldihydropteridine diphosphokinase: folK (RHD99_19855).
9. From the product of step 7: 6-(Hydroxymethyl)-7,8-dihydropterin => Dihydropteroate. 6-(Hydroxymethyl)-7,8-dihydropterin + 4-Aminobenzoate <=> Dihydropteroate + H2O (R03066, EC 2.5.1.15). Catalysed by dihydropteroate synthase: folP (RHD99_02485).
10. From the product of step 8: 6-Hydroxymethyl-7,8-dihydropterin diphosphate => Dihydropteroate. 6-Hydroxymethyl-7,8-dihydropterin diphosphate + 4-Aminobenzoate <=> Diphosphate + Dihydropteroate (R03067, EC 2.5.1.15). Catalysed by dihydropteroate synthase: folP.
11. Dihydropteroate => Dihydrofolate. ATP + Dihydropteroate + L-Glutamate <=> ADP + Orthophosphate + Dihydrofolate (R02237, EC 6.3.2.12, 6.3.2.17). Catalysed by dihydrofolate synthase / folylpolyglutamate synthase: folC (RHD99_06765).
12. Dihydrofolate <=> Tetrahydrofolate. Tetrahydrofolate + NAD+ <=> Dihydrofolate + NADH + H+ (R00936, EC 1.5.1.3). Catalysed by dihydrofolate reductase: folA (RHD99_03370); dihydromonapterin reductase / dihydrofolate reductase: folM (RHD99_12730). Alternatively: Tetrahydrofolate + NADP+ <=> Dihydrofolate + NADPH + H+ (R00939, EC 1.5.1.3). Catalysed by dihydrofolate reductase: folA; dihydromonapterin reductase / dihydrofolate reductase: folM.

Reaction sequence 2:
1. GTP => Formamidopyrimidine nucleoside triphosphate. Reaction R00428 (folE), as in step 1 of reaction sequence 1.
2. Formamidopyrimidine nucleoside triphosphate => 2,5-Diaminopyrimidine nucleoside triphosphate. Reaction R05046 (folE), as in step 2 of reaction sequence 1.
3. 2,5-Diaminopyrimidine nucleoside triphosphate => 2,5-Diamino-6-(5'-triphosphoryl-3',4'-trihydroxy-2'-oxopentyl)-amino-4-oxopyrimidine. Reaction R05048 (folE), as in step 3 of reaction sequence 1.
4. 2,5-Diamino-6-(5'-triphosphoryl-3',4'-trihydroxy-2'-oxopentyl)-amino-4-oxopyrimidine => 7,8-Dihydroneopterin 3'-triphosphate. Reaction R04639 (folE), as in step 4 of reaction sequence 1.
5. 7,8-Dihydroneopterin 3'-triphosphate => 6-Carboxy-5,6,7,8-tetrahydropterin. 7,8-Dihydroneopterin 3'-triphosphate + H2O <=> 6-Carboxy-5,6,7,8-tetrahydropterin + Acetaldehyde + Triphosphate (R09959, EC 4.1.2.50). Catalysed by 6-pyruvoyltetrahydropterin/6-carboxytetrahydropterin synthase: queD (RHD99_04405).
6. 6-Carboxy-5,6,7,8-tetrahydropterin => 7-Carboxy-7-carbaguanine. 6-Carboxy-5,6,7,8-tetrahydropterin <=> 7-Carboxy-7-carbaguanine + Ammonia (R10002, EC 4.3.99.3). Catalysed by 7-carboxy-7-deazaguanine synthase: queE (RHD99_04400).
7. 7-Carboxy-7-carbaguanine => 7-Cyano-7-carbaguanine. 2 ATP + Ammonia + 7-Carboxy-7-carbaguanine <=> 2 AMP + 2 Diphosphate + 7-Cyano-7-carbaguanine (R09978, EC 6.3.4.20). Catalysed by 7-cyano-7-deazaguanine synthase: queC (RHD99_18880).
8. 7-Cyano-7-carbaguanine => 7-Aminomethyl-7-carbaguanine. 7-Aminomethyl-7-carbaguanine + 2 NADP+ <=> 7-Cyano-7-carbaguanine + 2 NADPH + 2 H+ (R07605, EC 1.7.1.13). Catalysed by 7-cyano-7-deazaguanine reductase: queF (RHD99_04275).

Reaction sequence 3:
1. GTP => (8S)-3',8-Cyclo-7,8-dihydroguanosine 5'-triphosphate. GTP + S-Adenosyl-L-methionine + Reduced acceptor <=> (8S)-3',8-Cyclo-7,8-dihydroguanosine 5'-triphosphate + 5'-Deoxyadenosine + L-Methionine + Acceptor (R09394, EC 4.1.99.22). Catalysed by GTP 3',8-cyclase: moaA (RHD99_17195).
2. (8S)-3',8-Cyclo-7,8-dihydroguanosine 5'-triphosphate => Precursor Z. (8S)-3',8-Cyclo-7,8-dihydroguanosine 5'-triphosphate + H2O <=> Precursor Z + Diphosphate (R11372, EC 4.6.1.17). Catalysed by cyclic pyranopterin monophosphate synthase: moaC (RHD99_17185).
3. Precursor Z => Molybdopterin. Precursor Z + 2 Thiocarboxy-[sulfur-carrier protein] <=> Molybdopterin + 2 Sulfur-carrier protein (R09395, EC 2.8.1.12). Catalysed by molybdopterin synthase catalytic subunit: moaE (RHD99_17175).
4. Molybdopterin => Adenylated molybdopterin. ATP + Molybdopterin <=> Diphosphate + Adenylated molybdopterin (R09726, EC 2.7.7.75). Catalysed by molybdopterin adenylyltransferase: moaB (RHD99_17190); molybdopterin adenylyltransferase: mog (RHD99_03195).
5. Adenylated molybdopterin => Molybdoenzyme molybdenum cofactor. Adenylated molybdopterin + Molybdate <=> Molybdoenzyme molybdenum cofactor + AMP + H2O (R09735, EC 2.10.1.1). Catalysed by molybdopterin molybdotransferase: moeA (RHD99_07555).

Further reactions:
GTP => 2,5-Diamino-6-(5-phospho-D-ribosylamino)pyrimidin-4(3H)-one. GTP + 4 H2O <=> Formate + 2,5-Diamino-6-(5-phospho-D-ribosylamino)pyrimidin-4(3H)-one + 2 Orthophosphate (R00425, EC 3.5.4.25). Catalysed by GTP cyclohydrolase II: ribA (RHD99_10895).
7,8-Dihydroneopterin 3'-triphosphate => 6-Pyruvoyltetrahydropterin. 7,8-Dihydroneopterin 3'-triphosphate <=> 6-Pyruvoyltetrahydropterin + Triphosphate (R04286, EC 4.2.3.12). Catalysed by 6-pyruvoyltetrahydropterin/6-carboxytetrahydropterin synthase: queD.
7,8-Dihydroneopterin 3'-triphosphate <=> 7,8-Dihydromonapterin 3'-triphosphate (R11082, EC 5.1.99.7). Catalysed by D-erythro-7,8-dihydroneopterin triphosphate epimerase: folX (RHD99_06820).
7,8-Dihydroneopterin => 7,8-Dihydroxanthopterin. 7,8-Dihydroneopterin + Oxygen <=> 7,8-Dihydroxanthopterin + Formate + Glycolaldehyde (R11037, EC 1.13.11.81). Catalysed by 7,8-dihydroneopterin aldolase/epimerase/oxygenase: folB.
7,8-Dihydroneopterin <=> 7,8-Dihydromonapterin (R11073, EC 5.1.99.8). Catalysed by 7,8-dihydroneopterin aldolase/epimerase/oxygenase: folB.
7,8-Dihydromonapterin => 5,6,7,8-Tetrahydromonapterin. 5,6,7,8-Tetrahydromonapterin + NADP+ <=> 7,8-Dihydromonapterin + NADPH + H+ (R11019, EC 1.5.1.50). Catalysed by dihydromonapterin reductase / dihydrofolate reductase: folM.
Dihydrofolate <=> Folate. Dihydrofolate + NAD+ <=> Folate + NADH + H+ (R02235, EC 1.5.1.3). Catalysed by dihydrofolate reductase: folA.
Folate => Tetrahydrofolate. Tetrahydrofolate + 2 NAD+ <=> Folate + 2 NADH + 2 H+ (R00937, EC 1.5.1.3). Catalysed by dihydrofolate reductase: folA.
Tetrahydrofolate <=> THF-L-glutamate. ATP + Tetrahydrofolate + L-Glutamate <=> ADP + Orthophosphate + THF-L-glutamate (R00942, EC 6.3.2.17). Catalysed by dihydrofolate synthase / folylpolyglutamate synthase: folC.
Folate => Tetrahydrofolate. Tetrahydrofolate + 2 NADP+ <=> Folate + 2 NADPH + 2 H+ (R00940, EC 1.5.1.3). Catalysed by dihydrofolate reductase: folA.
Dihydrofolate <=> Folate. Dihydrofolate + NADP+ <=> Folate + NADPH + H+ (R02236, EC 1.5.1.3). Catalysed by dihydrofolate reductase: folA.
7,8-Dihydrobiopterin => Tetrahydrobiopterin. Tetrahydrobiopterin + NADP+ <=> 7,8-Dihydrobiopterin + NADPH + H+ (R11765, EC 1.5.1.3). Catalysed by dihydrofolate reductase: folA.
Molybdoenzyme molybdenum cofactor => Guanylyl molybdenum cofactor. Molybdoenzyme molybdenum cofactor + GTP <=> Guanylyl molybdenum cofactor + Diphosphate (R11581, EC 2.7.7.77). Catalysed by molybdenum cofactor guanylyltransferase: mobA (RHD99_23690).
Molybdoenzyme molybdenum cofactor => Cytidylyl molybdenum cofactor. Molybdoenzyme molybdenum cofactor + CTP <=> Cytidylyl molybdenum cofactor + Diphosphate (R11582, EC 2.7.7.76). Catalysed by molybdenum cofactor cytidylyltransferase: RHD99_11990.
Chorismate => 4-Amino-4-deoxychorismate. Chorismate + L-Glutamine <=> 4-Amino-4-deoxychorismate + L-Glutamate (R01716, EC 2.6.1.85). Catalysed by para-aminobenzoate synthetase component II: pabA (RHD99_01690); para-aminobenzoate synthetase component I: pabB (RHD99_10125).
4-Amino-4-deoxychorismate => 4-Aminobenzoate. 4-Amino-4-deoxychorismate <=> 4-Aminobenzoate + Pyruvate (R05553, EC 4.1.3.38). Catalysed by 4-amino-4-deoxychorismate lyase: pabC (RHD99_15285).
THF-polyglutamate <=> THF-polyglutamate. ATP + THF-polyglutamate(n) + L-Glutamate <=> ADP + Orthophosphate + THF-polyglutamate(n+1) (R04241, EC 6.3.2.17). Catalysed by dihydrofolate synthase / folylpolyglutamate synthase: folC.

Name of this pathway: Folate biosynthesis - Buttiauxella selenatireducens
KEGG pathway bsel00790
Class: Metabolism > Metabolism of cofactors and vitamins

Modules complete in this genome:
Tetrahydrofolate biosynthesis, GTP => THF (M00126)
Molybdenum cofactor biosynthesis, GTP => molybdenum cofactor (M00880)
PreQ1 biosynthesis, GTP => 7-Aminomethyl-7-deazaguanine (M00988)
